MapMan bin: Lipid metabolism > phytosterol biosynthesis > phytosterol glycosylation
Species: Calamus simplicifolius
Database: MapMan bin assignment (PLAZA 5.0)
Identifier: 5.5.3
Parent bin: Lipid metabolism > phytosterol biosynthesis
Child terms with annotated genes: Lipid metabolism > phytosterol biosynthesis > phytosterol glycosylation > UDP-glucose:sterol glucosyltransferase (3)

Lipid metabolism > phytosterol biosynthesis > phytosterol glycosylation > UDP-glucose:sterol glucosyltransferase (3):
CALSI_Maker00020339, CALSI_Maker00023624, CALSI_Maker00050420
